# Porphyrin metabolism - Dehalogenimonas lykanthroporepellens
KEGG pathway dly00860
Organism: Dehalogenimonas lykanthroporepellens (Prokaryotes > Bacteria > Chloroflexota > Dehalogenimonas)
Genes are placed on KEGG's reference pathway by orthology. The organism may not use every step.
Class: Metabolism > Metabolism of cofactors and vitamins

Cobalamin biosynthesis, cobyrinate a,c-diamide => cobalamin (module M00122, complete in this genome):
(1) Cob(II)yrinate a,c diamide => Adenosyl cobyrinate a,c diamide. 2 ATP + 2 Cob(II)yrinate a,c diamide + [Reduced NADPH---hemoprotein reductase] <=> 2 Triphosphate + 2 Adenosyl cobyrinate a,c diamide + [Oxidized NADPH---hemoprotein reductase] (R12184, EC 2.5.1.17). Catalysed by cob(I)alamin adenosyltransferase: Dehly_0580, Dehly_1006.
(2) Adenosyl cobyrinate a,c diamide => Adenosyl cobyrinate hexaamide. Adenosyl cobyrinate a,c diamide + 4 L-Glutamine + 4 ATP + 4 H2O <=> Adenosyl cobyrinate hexaamide + 4 L-Glutamate + 4 Orthophosphate + 4 ADP (R05225, EC 6.3.5.10). Catalysed by adenosylcobyric acid synthase: Dehly_0845.
(3) Adenosyl cobyrinate hexaamide => Adenosyl cobinamide. ATP + Adenosyl cobyrinate hexaamide + (R)-1-Aminopropan-2-ol <=> ADP + Orthophosphate + Adenosyl cobinamide (R07302, EC 6.3.1.10). Catalysed by adenosylcobinamide-phosphate synthase: Dehly_0714.
(4) Adenosyl cobinamide => Adenosyl cobinamide phosphate. Adenosyl cobinamide + ATP <=> Adenosyl cobinamide phosphate + ADP (R05221, EC 2.7.1.156). Catalysed by adenosylcobinamide kinase / adenosylcobinamide-phosphate guanylyltransferase: Dehly_0709. Alternatively: Adenosyl cobinamide + GTP <=> Adenosyl cobinamide phosphate + GDP (R06558, EC 2.7.1.156). Catalysed by adenosylcobinamide kinase / adenosylcobinamide-phosphate guanylyltransferase: Dehly_0709.
* Alternative to steps 3-4: Adenosyl cobyrinate hexaamide => Adenosyl cobinamide phosphate. Adenosyl cobyrinate hexaamide + D-1-Aminopropan-2-ol O-phosphate + ATP <=> Adenosyl cobinamide phosphate + ADP + Orthophosphate (R06529, EC 6.3.1.10). Catalysed by adenosylcobinamide-phosphate synthase: Dehly_0714.
(5) Adenosyl cobinamide phosphate => Adenosine-GDP-cobinamide. Adenosyl cobinamide phosphate + GTP <=> Adenosine-GDP-cobinamide + Diphosphate (R05222, EC 2.7.7.62). Catalysed by adenosylcobinamide kinase / adenosylcobinamide-phosphate guanylyltransferase: Dehly_0709.
(6) New starting compound: Dimethylbenzimidazole => N1-(5-Phospho-alpha-D-ribosyl)-5,6-dimethylbenzimidazole. Nicotinate D-ribonucleotide + Dimethylbenzimidazole <=> Nicotinate + N1-(5-Phospho-alpha-D-ribosyl)-5,6-dimethylbenzimidazole + H+ (R04148, EC 2.4.2.21). Catalysed by nicotinate-nucleotide--dimethylbenzimidazole phosphoribosyltransferase: Dehly_0712.
(7) N1-(5-Phospho-alpha-D-ribosyl)-5,6-dimethylbenzimidazole => alpha-Ribazole. N1-(5-Phospho-alpha-D-ribosyl)-5,6-dimethylbenzimidazole + H2O <=> alpha-Ribazole + Orthophosphate (R04594, EC 3.1.3.73). Catalysed by alpha-ribazole phosphatase: Dehly_0710.
(8) Adenosine-GDP-cobinamide + alpha-Ribazole => Cobamide coenzyme. Cobamide coenzyme + GMP <=> Adenosine-GDP-cobinamide + alpha-Ribazole (R05223, EC 2.7.8.26). Catalysed by adenosylcobinamide-GDP ribazoletransferase: Dehly_0711.

Heme biosynthesis, archaea, siroheme => heme (module M00847, complete in this genome):
(1) Siroheme => 12,18-Didecarboxysiroheme. Siroheme <=> 12,18-Didecarboxysiroheme + 2 CO2 (R12000, EC 4.1.1.111). Catalysed by siroheme decarboxylase: Dehly_0451.
(2) 12,18-Didecarboxysiroheme <=> Fe-coproporphyrin III (R12001). Catalysed by Fe-coproporphyrin III synthase: Dehly_0449.
(3) Fe-coproporphyrin III => Heme. Fe-coproporphyrin III + 2 S-Adenosyl-L-methionine <=> Heme + 2 CO2 + 2 5'-Deoxyadenosine + 2 L-Methionine (R12002, EC 1.3.98.6). Catalysed by AdoMet-dependent heme synthase: Dehly_0450.

Siroheme biosynthesis, glutamyl-tRNA => siroheme (module M00846, partly present):
(1) L-Glutamyl-tRNA(Glu) => (S)-4-Amino-5-oxopentanoate. L-Glutamyl-tRNA(Glu) + NADPH + H+ <=> (S)-4-Amino-5-oxopentanoate + tRNA(Glu) + NADP+ (R04109, EC 1.2.1.70). Catalysed by glutamyl-tRNA reductase: Dehly_0453.
(2) (S)-4-Amino-5-oxopentanoate => 5-Aminolevulinate. 5-Aminolevulinate <=> (S)-4-Amino-5-oxopentanoate (R02272, EC 5.4.3.8). Catalysed by glutamate-1-semialdehyde 2,1-aminomutase: Dehly_0457.
(3) 5-Aminolevulinate => Porphobilinogen. 2 5-Aminolevulinate <=> Porphobilinogen + 2 H2O (R00036, EC 4.2.1.24). Catalysed by porphobilinogen synthase: Dehly_0456.
(4) Porphobilinogen => Hydroxymethylbilane. 4 Porphobilinogen + H2O <=> Hydroxymethylbilane + 4 Ammonia (R00084, EC 2.5.1.61). Catalysed by hydroxymethylbilane synthase: Dehly_0454.
(5) Hydroxymethylbilane => Uroporphyrinogen III. Hydroxymethylbilane <=> Uroporphyrinogen III + H2O (R03165, EC 4.2.1.75). Catalysed by uroporphyrinogen III methyltransferase / synthase: Dehly_0455.
(6) Uroporphyrinogen III => Precorrin 2. 2 S-Adenosyl-L-methionine + Uroporphyrinogen III <=> 2 S-Adenosyl-L-homocysteine + Precorrin 2 (R03194, EC 2.1.1.107). Catalysed by uroporphyrinogen III methyltransferase / synthase: Dehly_0455.
(7) Precorrin 2 => Sirohydrochlorin. Precorrin 2 + NAD+ <=> Sirohydrochlorin + NADH + H+ (R03947, EC 1.3.1.76). Catalysed by precorrin-2 dehydrogenase: Dehly_0452.
(8) Sirohydrochlorin => Siroheme. Reaction R02864. No gene is listed for this step.

Further reactions:
* Cobalt-precorrin 7 => Cobalt-precorrin 8. Cobalt-precorrin 7 + S-Adenosyl-L-methionine <=> Cobalt-precorrin 8 + S-Adenosyl-L-homocysteine (R07775, EC 2.1.1.289). Catalysed by cobalt-precorrin-7 (C5)-methyltransferase: Dehly_0579.
* Cobyrinate => Cob(II)yrinate a,c diamide. Cobyrinate + 2 L-Glutamine + 2 ATP + 2 H2O <=> Cob(II)yrinate a,c diamide + 2 L-Glutamate + 2 ADP + 2 Orthophosphate (R05815, EC 6.3.5.11). Catalysed by cobyrinic acid a,c-diamide synthase: Dehly_0610.
* Hydrogenobyrinate => Hydrogenobyrinate a,c diamide. Hydrogenobyrinate + 2 L-Glutamine + 2 ATP + 2 H2O <=> Hydrogenobyrinate a,c diamide + 2 Orthophosphate + 2 L-Glutamate + 2 ADP (R05224, EC 6.3.5.9). Catalysed by cobyrinic acid a,c-diamide synthase: Dehly_0610.
* L-Glutamate => L-Glutamyl-tRNA(Glu). tRNA(Glu) + L-Glutamate + ATP <=> L-Glutamyl-tRNA(Glu) + Diphosphate + AMP (R05578, EC 6.1.1.17). Catalysed by glutamyl-tRNA synthetase: Dehly_0104.
* Cob(I)yrinate a,c diamide => Adenosyl cobyrinate a,c diamide. Cob(I)yrinate a,c diamide + ATP <=> Adenosyl cobyrinate a,c diamide + Triphosphate (R05220, EC 2.5.1.17). Catalysed by cob(I)alamin adenosyltransferase: Dehly_0580, Dehly_1006.
* Cob(I)alamin => Cobamide coenzyme. ATP + Cob(I)alamin <=> Triphosphate + Cobamide coenzyme (R01492, EC 2.5.1.17). Catalysed by cob(I)alamin adenosyltransferase: Dehly_0580, Dehly_1006.
* Cobinamide => Adenosyl cobinamide. ATP + Cobinamide <=> Triphosphate + Adenosyl cobinamide (R07268, EC 2.5.1.17). Catalysed by cob(I)alamin adenosyltransferase: Dehly_0580, Dehly_1006.

Modules complete in this genome:
* Cobalamin biosynthesis, cobyrinate a,c-diamide => cobalamin (M00122)
* Heme biosynthesis, archaea, siroheme => heme (M00847)
